Organism: Paenalicyclobacillus ferrooxydans. Proteins placed by automatic annotation (unreviewed entries).

Sub-pathway: sn-glycerol 3-phosphate from glycerol
Step 1 of 1: glycerol kinase (EC 2.7.1.30). Genes: glpK (AN477_16095, A0A0P9CB61)
  glycerol + ATP = sn-glycerol 3-phosphate + ADP + H(+) [RHEA:21644]

Sub-pathway: glycerone phosphate from sn-glycerol 3-phosphate (anaerobic route)
Step 1 of 1: glycerol-3-phosphate dehydrogenase (EC 1.1.5.3). Genes: AN477_07260 (A0A0N8PPI4)
  a quinone + sn-glycerol 3-phosphate = dihydroxyacetone phosphate + a quinol [RHEA:18977]

Pathway: glycerol degradation via glycerol kinase pathway (polyol metabolism) in Paenalicyclobacillus ferrooxydans.
